EMBL GEMs Muricauda antarctica CGMCC 1 12174: Methionine Metabolism
Organism: Muricauda antarctica CGMCC 1 12174
20 reactions and 15 genes.
The model file names no subsystems; reactions are grouped by the subsystem or pathway that their identifiers have in BiGG, VMH, KEGG or MetaCyc, so a group may be only a fragment of its pathway.

1. Homoserine O trans acetylase, EC 2.3.1.31
   Acetyl-CoA + L-Homoserine <=> Coenzyme A + O Acetyl L homoserine  (cytosol)
   Genes: WP_072878419.1 or WP_072882181.1

2. O acetylhomoserine  thiol  lyase, EC 2.5.1.49
   Hydrogen sulfide + O Acetyl L homoserine => Acetate + H+ + L-Homocysteine  (cytosol)
   Genes: WP_072876159.1 or WP_072878419.1 or WP_072880493.1

3. Adenosylhomocysteinase, EC 3.3.1.1
   S-Adenosyl-L-homocysteine + H2O <=> Adenosine + L-Homocysteine  (cytosol)
   Genes: WP_072876013.1

4. Cystathionine beta synthase, EC 4.2.1.22
   L-Homocysteine + L-Serine => L-Cystathionine + H2O  (cytosol)
   Genes: WP_072879428.1

5. Cystathionine g lyase, EC 4.4.1.1
   L-Cystathionine + H2O => 2-Oxobutanoate + L-Cysteine + Ammonium  (cytosol)
   Genes: WP_072876159.1

6. Metb1, EC 2.5.1.48
   L-Cysteine + O Acetyl L homoserine => Acetate + L-Cystathionine + H+  (cytosol)
   Genes: WP_072876159.1

7. Cystathionine b-lyase, EC 4.4.1.8
   L-Cystathionine + H2O => L-Homocysteine + Ammonium + Pyruvate  (cytosol)
   Genes: WP_072878419.1

8. Methionine synthase, EC 2.1.1.13
   5-Methyltetrahydrofolate + L-Homocysteine => H+ + L-Methionine + 5,6,7,8-Tetrahydrofolate  (cytosol)
   Genes: WP_072878446.1 or WP_072880987.1

9. Methionine adenosyltransferase, EC 2.5.1.6
   ATP + H2O + L-Methionine => S-Adenosyl-L-methionine + Phosphate + Diphosphate  (cytosol)
   Genes: WP_072878415.1

10. Cytosine 5 methyltransferase, EC 2.1.1.37
   S-Adenosyl-L-methionine + Cytosine <=> S-Adenosyl-L-homocysteine + H+ + 5-Methylcytosine  (cytosol)

11. Methionine g lyase, EC 4.4.1.11
   H2O + L-Methionine => 2-Oxobutanoate + Ammonium + Methanethiol  (cytosol)
   Genes: WP_072878423.1

12. Methionine oxidation (spontaneous)
   Hydrogen peroxide + L-Methionine => H2O + L-Methionine Sulfoxide  (cytosol)
   Genes: none (spontaneous)

13. L-methionine-S-oxide reductase, EC 1.8.4.14
   L-Methionine Sulfoxide + Reduced thioredoxin => H2O + L-Methionine + Oxidized thioredoxin  (cytosol)
   Genes: WP_072882032.1 or (WP_072877983.1 and WP_072882032.1) or (WP_072878191.1 and WP_072882032.1) or (WP_072879595.1 and WP_072882032.1)

14. Methionine oxidation 2 (spontaneous)
   Hydrogen peroxide + L-Methionine => H2O + L-methionine-R-sulfoxide  (cytosol)
   Genes: none (spontaneous)

15. L-methionine-R-sulfoxide reductase, EC 1.8.4.14
   L-methionine-R-sulfoxide + Reduced thioredoxin => H2O + L-Methionine + Oxidized thioredoxin  (cytosol)
   Genes: WP_072882032.1 or WP_072882932.1 or (WP_072877983.1 and WP_072882932.1) or (WP_072878191.1 and WP_072882932.1) or (WP_072879595.1 and WP_072882932.1)

16. METS, EC 2.1.1.13
   5-Methyltetrahydrofolate + L-Homocysteine => L-Methionine + 5,6,7,8-Tetrahydrofolate  (cytosol)
   Genes: WP_072878446.1 or WP_072880987.1

17. O-succinylhomoserine lyase (L-cysteine), EC 2.5.1.48
   L-Cysteine + O-Succinyl-L-homoserine => L-Cystathionine + H+ + Succinate  (cytosol)
   Genes: WP_072876159.1 or WP_072880493.1

18. Homoserine O-succinyltransferase, EC 2.3.1.46
   L-Homoserine + Succinyl-CoA => Coenzyme A + O-Succinyl-L-homoserine  (cytosol)

19. O-succinylhomoserine lyase (H2S), EC 2.5.1.48
   Hydrogen sulfide + O-Succinyl-L-homoserine => H+ + L-Homocysteine + Succinate  (cytosol)
   Genes: WP_072876159.1 or WP_072878419.1

20. O succinylhomoserine lyase  elimination   reversible, EC 4.2.99.9
   H2O + O-Succinyl-L-homoserine => 2-Oxobutanoate + H+ + Ammonium + Succinate  (cytosol)
   Genes: WP_072876159.1

Genes: WP_072876013.1, WP_072876159.1, WP_072878419.1, WP_072880493.1, WP_072879428.1, WP_072882181.1, WP_072878415.1, WP_072878423.1, WP_072878446.1, WP_072880987.1, WP_072882032.1, WP_072877983.1, WP_072878191.1, WP_072879595.1, WP_072882932.1